A KEGG organism pathway
Organism: Uncultured Sphingopyxis sp. UC10 (Prokaryotes > Bacteria > Alphaproteobacteria > Sphingopyxis)
Projected from a reference pathway through KEGG orthologs, so not all of it need apply to this organism.

Reaction sequence 1:
1. Cob(II)yrinate a,c diamide => Adenosyl cobyrinate a,c diamide. 2 ATP + 2 Cob(II)yrinate a,c diamide + [Reduced NADPH---hemoprotein reductase] <=> 2 Triphosphate + 2 Adenosyl cobyrinate a,c diamide + [Oxidized NADPH---hemoprotein reductase] (R12184, EC 2.5.1.17). Catalysed by cob(I)alamin adenosyltransferase: SPPYR_3478; cob(I)alamin adenosyltransferase: cobO (SPPYR_0969).
2. Adenosyl cobyrinate a,c diamide => Adenosyl cobyrinate hexaamide. Adenosyl cobyrinate a,c diamide + 4 L-Glutamine + 4 ATP + 4 H2O <=> Adenosyl cobyrinate hexaamide + 4 L-Glutamate + 4 Orthophosphate + 4 ADP (R05225, EC 6.3.5.10). Catalysed by adenosylcobyric acid synthase: cobQ (SPPYR_3872).
3. Adenosyl cobyrinate hexaamide => Adenosyl cobinamide. ATP + Adenosyl cobyrinate hexaamide + (R)-1-Aminopropan-2-ol <=> ADP + Orthophosphate + Adenosyl cobinamide (R07302, EC 6.3.1.10). Catalysed by cobalamin biosynthesis protein CobC: cobC (SPPYR_3874); adenosylcobinamide-phosphate synthase: cobD (SPPYR_3873).
4. Adenosyl cobinamide => Adenosyl cobinamide phosphate. Adenosyl cobinamide + ATP <=> Adenosyl cobinamide phosphate + ADP (R05221, EC 2.7.1.156). Catalysed by adenosylcobinamide kinase / adenosylcobinamide-phosphate guanylyltransferase: cobP (SPPYR_3871). Alternatively: Adenosyl cobinamide + GTP <=> Adenosyl cobinamide phosphate + GDP (R06558, EC 2.7.1.156). Catalysed by adenosylcobinamide kinase / adenosylcobinamide-phosphate guanylyltransferase: cobP.
- Alternative to steps 3-4: Adenosyl cobyrinate hexaamide => Adenosyl cobinamide phosphate. Adenosyl cobyrinate hexaamide + D-1-Aminopropan-2-ol O-phosphate + ATP <=> Adenosyl cobinamide phosphate + ADP + Orthophosphate (R06529, EC 6.3.1.10). Catalysed by cobalamin biosynthesis protein CobC: cobC; adenosylcobinamide-phosphate synthase: cobD.
5. Adenosyl cobinamide phosphate => Adenosine-GDP-cobinamide. Adenosyl cobinamide phosphate + GTP <=> Adenosine-GDP-cobinamide + Diphosphate (R05222, EC 2.7.7.62). Catalysed by adenosylcobinamide kinase / adenosylcobinamide-phosphate guanylyltransferase: cobP.
6. New starting compound: Dimethylbenzimidazole => N1-(5-Phospho-alpha-D-ribosyl)-5,6-dimethylbenzimidazole. Nicotinate D-ribonucleotide + Dimethylbenzimidazole <=> Nicotinate + N1-(5-Phospho-alpha-D-ribosyl)-5,6-dimethylbenzimidazole + H+ (R04148, EC 2.4.2.21). Catalysed by nicotinate-nucleotide--dimethylbenzimidazole phosphoribosyltransferase: cobT (SPPYR_3877).
7. N1-(5-Phospho-alpha-D-ribosyl)-5,6-dimethylbenzimidazole => alpha-Ribazole. N1-(5-Phospho-alpha-D-ribosyl)-5,6-dimethylbenzimidazole + H2O <=> alpha-Ribazole + Orthophosphate (R04594, EC 3.1.3.73). Catalysed by alpha-ribazole phosphatase: SPPYR_3876.
8. Adenosine-GDP-cobinamide + alpha-Ribazole => Cobamide coenzyme. Cobamide coenzyme + GMP <=> Adenosine-GDP-cobinamide + alpha-Ribazole (R05223, EC 2.7.8.26). Catalysed by adenosylcobinamide-GDP ribazoletransferase: cobS (SPPYR_3875).

Reaction sequence 2 (genes listed for only part of it):
1. L-Glutamate => L-Glutamyl-tRNA(Glu). tRNA(Glu) + L-Glutamate + ATP <=> L-Glutamyl-tRNA(Glu) + Diphosphate + AMP (R05578, EC 6.1.1.17). Catalysed by glutamyl-tRNA synthetase: gltX (SPPYR_2159), gltX (SPPYR_3830).
2. L-Glutamyl-tRNA(Glu) => (S)-4-Amino-5-oxopentanoate. Reaction R04109. No gene is listed for this step.
3. (S)-4-Amino-5-oxopentanoate => 5-Aminolevulinate. Reaction R02272. No gene is listed for this step.
4. 5-Aminolevulinate => Porphobilinogen. 2 5-Aminolevulinate <=> Porphobilinogen + 2 H2O (R00036, EC 4.2.1.24). Catalysed by porphobilinogen synthase: hemB (SPPYR_0123).
5. Porphobilinogen => Hydroxymethylbilane. 4 Porphobilinogen + H2O <=> Hydroxymethylbilane + 4 Ammonia (R00084, EC 2.5.1.61). Catalysed by hydroxymethylbilane synthase: hemC (SPPYR_3602).
6. Hydroxymethylbilane => Uroporphyrinogen III. Hydroxymethylbilane <=> Uroporphyrinogen III + H2O (R03165, EC 4.2.1.75). Catalysed by uroporphyrinogen-III synthase: SPPYR_3601, SPPYR_1581.
7. Uroporphyrinogen III => Coproporphyrinogen III. Uroporphyrinogen III <=> Coproporphyrinogen III + 4 CO2 (R03197, EC 4.1.1.37). Catalysed by uroporphyrinogen decarboxylase: hemE (SPPYR_3636).
8. Coproporphyrinogen III => Protoporphyrinogen IX. Coproporphyrinogen III + Oxygen <=> Protoporphyrinogen IX + 2 CO2 + 2 H2O (R03220, EC 1.3.3.3). Catalysed by coproporphyrinogen III oxidase: hemF (SPPYR_2092). Alternatively: Coproporphyrinogen III + 2 S-Adenosyl-L-methionine <=> Protoporphyrinogen IX + 2 CO2 + 2 L-Methionine + 2 5'-Deoxyadenosine (R06895, EC 1.3.98.3). Catalysed by oxygen-independent coproporphyrinogen III oxidase: hemN (SPPYR_0802).
9. Protoporphyrinogen IX => Protoporphyrin. Protoporphyrinogen IX + 3 Acceptor <=> Protoporphyrin + 3 Reduced acceptor (R12605, EC 1.3.99.-). Catalysed by protoporphyrinogen IX oxidase: SPPYR_3635.
10. Protoporphyrin => Heme. Protoporphyrin + Fe2+ <=> Heme + 2 H+ (R00310, EC 4.98.1.1). Catalysed by protoporphyrin/coproporphyrin ferrochelatase: hemH (SPPYR_3297).

Reaction sequence 3 (genes listed for only part of it):
1. L-Glutamyl-tRNA(Glu) => (S)-4-Amino-5-oxopentanoate. Reaction R04109. No gene is listed for this step.
2. (S)-4-Amino-5-oxopentanoate => 5-Aminolevulinate. Reaction R02272. No gene is listed for this step.
3. 5-Aminolevulinate => Porphobilinogen. Reaction R00036 (hemB), as in step 4 of reaction sequence 2.
4. Porphobilinogen => Hydroxymethylbilane. Reaction R00084 (hemC), as in step 5 of reaction sequence 2.
5. Hydroxymethylbilane => Uroporphyrinogen III. Reaction R03165 (SPPYR_3601, SPPYR_1581), as in step 6 of reaction sequence 2.
6. Uroporphyrinogen III => Precorrin 2. 2 S-Adenosyl-L-methionine + Uroporphyrinogen III <=> 2 S-Adenosyl-L-homocysteine + Precorrin 2 (R03194, EC 2.1.1.107). Catalysed by uroporphyrin-III C-methyltransferase / precorrin-2 dehydrogenase / sirohydrochlorin ferrochelatase: SPPYR_0377; uroporphyrin-III C-methyltransferase: SPPYR_1378, nirE (SPPYR_2448).
7. Precorrin 2 => Sirohydrochlorin. Precorrin 2 + NAD+ <=> Sirohydrochlorin + NADH + H+ (R03947, EC 1.3.1.76). Catalysed by uroporphyrin-III C-methyltransferase / precorrin-2 dehydrogenase / sirohydrochlorin ferrochelatase: SPPYR_0377.
8. Sirohydrochlorin => Siroheme. Siroheme + 2 H+ <=> Fe2+ + Sirohydrochlorin (R02864, EC 4.99.1.4). Catalysed by uroporphyrin-III C-methyltransferase / precorrin-2 dehydrogenase / sirohydrochlorin ferrochelatase: SPPYR_0377.

Further reactions:
- Hydrogenobyrinate a,c diamide => Cob(II)yrinate a,c diamide. Hydrogenobyrinate a,c diamide + Cobalt ion + ATP + H2O <=> Cob(II)yrinate a,c diamide + Orthophosphate + ADP + H+ (R05227, EC 6.6.1.2). Catalysed by cobaltochelatase CobS: cobS (SPPYR_2597); cobaltochelatase CobT: cobT (SPPYR_2601).
- Coproporphyrin III => Fe-coproporphyrin III. Fe-coproporphyrin III + 2 H+ <=> Coproporphyrin III + Fe2+ (R11329, EC 4.99.1.9). Catalysed by protoporphyrin/coproporphyrin ferrochelatase: hemH.
- Glycine => 5-Aminolevulinate. Succinyl-CoA + Glycine <=> 5-Aminolevulinate + CoA + CO2 (R00830, EC 2.3.1.37). Catalysed by 5-aminolevulinate synthase: hemA (SPPYR_1869).
- Cob(I)yrinate a,c diamide => Adenosyl cobyrinate a,c diamide. Cob(I)yrinate a,c diamide + ATP <=> Adenosyl cobyrinate a,c diamide + Triphosphate (R05220, EC 2.5.1.17). Catalysed by cob(I)alamin adenosyltransferase: SPPYR_3478; cob(I)alamin adenosyltransferase: cobO.
- Uroporphyrinogen I => Coproporphyrinogen I. Uroporphyrinogen I <=> Coproporphyrinogen I + 4 CO2 (R04972, EC 4.1.1.37). Catalysed by uroporphyrinogen decarboxylase: hemE.
- Fe2+ => Fe3+. Oxygen + 4 Fe2+ + 4 H+ <=> 4 Fe3+ + 2 H2O (R00078, EC 1.16.3.1). Catalysed by bacterioferritin: bfr (SPPYR_0381).
- Heme => Heme O. Heme + H2O + trans,trans-Farnesyl diphosphate <=> Heme O + Diphosphate (R07411, EC 2.5.1.141). Catalysed by heme o synthase: ctaB (SPPYR_2292).
- Heme O => Heme A. Heme O + H2O + 2 Acceptor <=> Heme A + 2 Reduced acceptor (R07412, EC 1.17.99.9). Catalysed by heme a synthase: ctaA (SPPYR_2779).
- Cob(I)alamin => Cobamide coenzyme. ATP + Cob(I)alamin <=> Triphosphate + Cobamide coenzyme (R01492, EC 2.5.1.17). Catalysed by cob(I)alamin adenosyltransferase: SPPYR_3478; cob(I)alamin adenosyltransferase: cobO.
- Cobinamide => Adenosyl cobinamide. ATP + Cobinamide <=> Triphosphate + Adenosyl cobinamide (R07268, EC 2.5.1.17). Catalysed by cob(I)alamin adenosyltransferase: SPPYR_3478; cob(I)alamin adenosyltransferase: cobO.

This pathway is Porphyrin metabolism - Uncultured Sphingopyxis sp. UC10.
KEGG pathway sphu00860
Class: Metabolism > Metabolism of cofactors and vitamins

Porphyrins are a group of chemical compounds with the backbone ring structure consisting of four linked pyrrole units. Metal complexes of porphyrins, as well as those of corrinoids with the one-carbon shorter ring structure, play important biological roles. They include iron-containing heme, magnesium-containing chlorophyll, nickel-containing coenzyme F430 and cobalt-containing cobamide (such as vitamin B12 coenzyme) as shown in this map.

Modules complete in this genome:
- Cobalamin biosynthesis, cobyrinate a,c-diamide => cobalamin (M00122)
